MapMan bin: Carbohydrate metabolism > starch metabolism > biosynthesis > starch synthase activities > starch synthase (SSI)
Species: Amborella trichopoda
Database: MapMan bin assignment (PLAZA 5.0)
Identifier: 3.2.2.4.1
Parent bin: Carbohydrate metabolism > starch metabolism > biosynthesis > starch synthase activities

Genes assigned to this bin (1):
- ATR0602G132
